L-pipecolate biosynthesis

Organism: Zea mays CML247
Source: MaizeGDB_E2P2_CML247 E2P2 pathway table (computationally predicted pathway/genome database)

Identifier: PWY-7861
Pathway class: Secondary Metabolite Biosynthesis
Expected taxonomic range: Viridiplantae
Expected taxonomic range: Viridiplantae
References: PMID 27758894, 23221596, 14729919

Summary (from the reference record of this pathway):
Systemic acquired resistance (SAR) is an immune response induced in the distal parts of plants following defense activation in local tissue. Following local infection, mobile signals (that are still unidentified) are generated and transported to other parts of the plant, leading to activation of long-lasting protection against a broad spectrum of microbial pathogens. Salicylic acid is required for both SAR and local defense responses, but is unlikely to function as the mobile signal. L-pipecolate is known to be a critical regulator of inducible plant immunity, but is also unlikely to be the mobile signal [PMID 23221596]. Among the genes that have been found to play important roles in plant defense responses are ALD1, SARD4, and FMO1. While it has been konwn for some time that ALD1 encodes an aminotransferase that acts on L-lysine [PMID 14729919], it was shown only in 2016 that its product, 6-amino-2-oxohexanoate, is converted to 1-piperideine-2-carboxylate, which serves as the substrate for the product of the SARD4 gene, producing L-pipecolate [PMID 27758894]. FMO1 encodes a monooxygenase that is required for both local resistance and systemic acquired resistance (SAR) [PMID 16531493, 16856982, 16778014], but the mechanism by which it regulates plant immunity is still unknown. However, it is likely that FMO1 is involved in the synthesis of a defense signal molecule that is derived from L-pipecolate [PMID 27758894].

Reactions in order:
1. L-lysine + 2-oxoglutarate <=> 6-amino-2-oxohexanoate + L-glutamate (EC 2.6.1.-; RXN66-565)
   no enzyme is linked to this step in the database
2. 6-amino-2-oxohexanoate <=> H+ + 1-piperideine-2-carboxylate + H2O (RXN-8172; spontaneous)
3. 1-piperideine-2-carboxylate + NAD(P)H + 2 H+ => L-pipecolate + NAD(P)+ (EC 1.5.1.1; RXN-8166)
   enzyme: 1-piperideine-2-carboxylate/1-pyrroline-2-carboxylate reductase [NAD(P)H], encoded by Zm00023ab022530
4. L-pipecolate + dioxygen + NADH => N-hydroxy-L-pipecolate + H2O + NAD+ (EC 1.14.13.M77; RXN-21030)
   no enzyme is linked to this step in the database

Genes (1): Zm00023ab022530
